One subsystem of Path2Models BMID000000141600, a genome-scale metabolic model of Pyrobaculum aerophilum (strain ATCC 51768 / IM2 / DSM 7523 / JCM 9630 / NBRC 100827): 10 reactions and 12 genes.
The model assigns no subsystems; reactions are grouped by the KEGG pathway of their KEGG reaction, so a group may be only a fragment of its pathway. Arrows are two-way because the pipeline did not curate directions.

1. 1-(5-phospho-D-ribosyl)-ATP:diphosphate phospho-alpha-D-ribosyl-transferase, EC 2.4.2.17
   ATP + 5-phosphoribosyl diphosphate ⇌ diphosphate(3-) + 1-(5-phospho-D-ribosyl)-ATP  (intracellular)
   Genes: hisG [PAE0961]

2. Phosphoribosyl-ATP pyrophosphohydrolase, EC 3.6.1.31
   H(+) + diphosphate(3-) + 1-(5-phosphoribosyl)-5'-AMP ⇌ 1-(5-phospho-D-ribosyl)-ATP + H2O  (intracellular)
   Genes: hisE [PAE0986]

3. 5-Amino-2-oxopentanoate:2-oxoglutarate aminotransferase, EC 2.6.1.9
   3-(imidazol-4-yl)-2-oxopropyl phosphate(2-) + L-glutamate ⇌ L-histidinol phosphate(1-) + 2-oxoglutarate  (intracellular)
   Genes: PAE_RS01200 [PAE0377] or PAE_RS02965 [PAE0918] or PAE_RS03140 [PAE0958]

4. D-erythro-1-(Imidazol-4-yl)glycerol 3-phosphate hydro-lyase, EC 4.2.1.19
   3-(imidazol-4-yl)-2-oxopropyl phosphate(2-) + H2O ⇌ D-erythro-1-(imidazol-4-yl)glycerol 3-phosphate(2-)  (intracellular)
   Genes: PAE_RS03255 [PAE0990]

5. R04558, EC 2.4.2.-, 4.1.3.-
   H(+) + D-erythro-1-(imidazol-4-yl)glycerol 3-phosphate(2-) + 5-amino-1-(5-phospho-D-ribosyl)imidazole-4-carboxamide(2-) + L-glutamate ⇌ 5-[(5-phospho-1-deoxy-D-ribulos-1-ylimino)methylamino]-1-(5-phospho-D-ribosyl)imidazole-4-carboxamide + L-glutamine zwitterion  (intracellular)
   Genes: hisF [PAE0989] or hisH [PAE0956]

6. N-(5'-Phospho-D-ribosylformimino)-5-amino-1- (5''-phospho-D-ribosyl)-4-imidazolecarboxamide ketol-isomerase, EC 5.3.1.16
   1-(5-phospho-D-ribosyl)-5-[(5-phospho-D-ribosylamino)methylideneamino]imidazole-4-carboxamide(4-) ⇌ 5-[(5-phospho-1-deoxy-D-ribulos-1-ylimino)methylamino]-1-(5-phospho-D-ribosyl)imidazole-4-carboxamide  (intracellular)
   Genes: PAE_RS03260 [PAE0991]

7. 1-(5-phospho-D-ribosyl)-AMP 1,6-hydrolase, EC 3.5.4.19
   1-(5-phospho-D-ribosyl)-5-[(5-phospho-D-ribosylamino)methylideneamino]imidazole-4-carboxamide(4-) ⇌ 1-(5-phosphoribosyl)-5'-AMP + H2O  (intracellular)
   Genes: hisI [PAE0957]

8. Imidazole acetaldehyde:NAD+ oxidoreductase, EC 1.2.1.3
   2 H(+) + NADH(2-) + imidazole-4-acetate ⇌ imidazole-4-acetaldehyde + H2O + NAD(+)  (intracellular)
   Genes: PAE_RS08305 [PAE2480]

9. L-histidinal:NAD+ oxidoreductase, EC 1.1.1.23
   H2O + L-histidinal + NAD(+) ⇌ 2 H(+) + NADH(2-) + L-histidine zwitterion  (intracellular)
   Genes: hisD [PAE0988]

10. L-Histidinol:NAD+ oxidoreductase, EC 1.1.1.23
   H(+) + NADH(2-) + L-histidinal ⇌ L-histidinol(1+) + NAD(+)  (intracellular)
   Genes: hisD [PAE0988]

Subsystem: Histidine metabolism